# Capns2
Organism: Mus musculus (translated from human by orthology)
Evidence: text mining, prediction, high-throughput screens or automatic expansion of pathway diagrams; not curated as such by hand
Identifier: Q9D7J7
Protein name: Calpain small subunit 2

Text-mined or predicted regulation:
- Transcription factors without a cited paper, each regulates transcription of Capns2: Mef2a, Spi1 [ENCODE-distal]